Organism: Medicago truncatula
Source: MapMan bin assignment (PLAZA 5.0)

Genes assigned to this bin (27):
Medtr1g028460, Medtr1g029380, Medtr2g007890, Medtr2g008140, Medtr2g073190, Medtr2g436310, Medtr3g080990, Medtr3g089125, Medtr3g090940, Medtr3g090950, Medtr3g098910, Medtr3g098930, Medtr4g106990, Medtr5g067530, Medtr5g092600, Medtr6g007610, Medtr6g007623, Medtr6g007633, Medtr6g007637, Medtr6g034600, Medtr7g007490, Medtr7g405710, Medtr7g405730, Medtr8g042490, Medtr8g096310,
Medtr8g096320, Medtr8g099730

MapMan bin: Solute transport > carrier-mediated transport > TOC superfamily > sugar efflux transporter (SWEET)
Identifier: 24.2.6.1
Parent bin: Solute transport > carrier-mediated transport > TOC superfamily
